D-ribose degradation in Xylanimonas allomyrinae

Class: Carbohydrate metabolism. Proteins placed by automatic annotation (unreviewed entries).

Sub-pathway: D-ribose 5-phosphate from beta-D-ribopyranose
Step 2 of 2: ribokinase (EC 2.7.1.15). Genes: rbsK (ET495_05560, A0A4P6EJJ7)
  D-ribose + ATP = D-ribose 5-phosphate + ADP + H(+) [RHEA:13697]
